RNA processing > mRNA silencing > miRNA pathway > DCL1-HYL1 miRNA biogenesis complex > component SERRATE
Chara braunii, MapMan bin assignment (PLAZA 5.0)

Identifier: 16.9.2.1.3
Parent bin: RNA processing > mRNA silencing > miRNA pathway > DCL1-HYL1 miRNA biogenesis complex

Genes assigned to this bin (1):
- CBR_g261
